Organism: Chlamydomonas reinhardtii
Source: MapMan bin assignment (PLAZA 5.0)

Genes assigned to this bin (1):
- CHLRE_03g187700v5 (uncharacterized protein)

MapMan bin: Cell cycle organisation > mitosis and meiosis > meiotic recombination > meiotic crossover > class II interference-insensitive crossover pathway > MUS81-independent pathway > crosslink repair helicase (HRQ1)
Identifier: 13.3.5.5.2.2.3
Parent bin: Cell cycle organisation > mitosis and meiosis > meiotic recombination > meiotic crossover > class II interference-insensitive crossover pathway > MUS81-independent pathway
